Pathway: Glutathione metabolism - Swingsia samuiensis
KEGG pathway ssam00480
Organism: Swingsia samuiensis (Prokaryotes > Bacteria > Alphaproteobacteria > Swingsia)
Projected from a reference pathway through KEGG orthologs, so not all of it need apply to this organism.
Class: Metabolism > Metabolism of other amino acids

Glutathione biosynthesis, glutamate => glutathione (module M00118, complete in this genome)
1) L-Glutamate => gamma-L-Glutamyl-L-cysteine. ATP + L-Glutamate + L-Cysteine <=> ADP + Orthophosphate + gamma-L-Glutamyl-L-cysteine (R00894, EC 6.3.2.2). Catalysed by glutamate---cysteine ligase: E3D00_08805.
2) gamma-L-Glutamyl-L-cysteine => Glutathione. ATP + gamma-L-Glutamyl-L-cysteine + Glycine <=> ADP + Orthophosphate + Glutathione (R00497, EC 6.3.2.3). Catalysed by glutathione synthase: gshB (E3D00_08290).

Further reactions
* NADPH + Glutathione disulfide => NADP+ + Glutathione. 2 Glutathione + NADP+ <=> Glutathione disulfide + NADPH + H+ (R00115, EC 1.8.1.7). Catalysed by glutathione reductase (NADPH): E3D00_03455, gorA (E3D00_07835).
* Glutathione => Glutathione disulfide. Hydrogen peroxide + 2 Glutathione <=> Glutathione disulfide + 2 H2O (R00274, EC 1.11.1.9). Catalysed by glutathione peroxidase: E3D00_08360.
* Glutathione => Cys-Gly + L-Glutamate. Glutathione + H2O <=> Cys-Gly + L-Glutamate (R00494, EC 3.4.19.13). Catalysed by gamma-glutamyltranspeptidase / glutathione hydrolase: E3D00_02505, ggt (E3D00_02870).
* Cys-Gly => Glycine + L-Cysteine. Cys-Gly + H2O <=> L-Cysteine + Glycine (R00899, EC 3.4.11.1). Catalysed by leucyl aminopeptidase: E3D00_01635, E3D00_08530.
* Glutathione + L-Amino acid => (5-L-Glutamyl)-L-amino acid + Cys-Gly. Glutathione + L-Amino acid <=> Cys-Gly + (5-L-Glutamyl)-L-amino acid (R01262, EC 2.3.2.2). Catalysed by gamma-glutamyltranspeptidase / glutathione hydrolase: E3D00_02505, ggt.
* RX + Glutathione => R-S-Glutathione. RX + Glutathione <=> Halide + R-S-Glutathione (R03522, EC 2.5.1.18). Catalysed by glutathione S-transferase: E3D00_05925, E3D00_02100, E3D00_02260.
* R-S-Glutathione => R-S-Cysteinylglycine + L-Glutamate. R-S-Glutathione + H2O <=> R-S-Cysteinylglycine + L-Glutamate (R03916, EC 2.3.2.2). Catalysed by gamma-glutamyltranspeptidase / glutathione hydrolase: E3D00_02505, ggt.
* R-S-Cysteinylglycine => S-Substituted L-cysteine + Glycine. R-S-Cysteinylglycine + H2O <=> S-Substituted L-cysteine + Glycine (R04951, EC 3.4.11.1). Catalysed by leucyl aminopeptidase: E3D00_01635, E3D00_08530.
* NADP+ => NADPH. 6-Phospho-D-gluconate + NADP+ <=> D-Ribulose 5-phosphate + CO2 + NADPH + H+ (R01528, EC 1.1.1.44). Catalysed by 6-phosphogluconate dehydrogenase: gnd (E3D00_06840).
* NADP+ => NADPH. beta-D-Glucose 6-phosphate + NADP+ <=> D-Glucono-1,5-lactone 6-phosphate + NADPH + H+ (R02736, EC 1.1.1.363, 1.1.1.49). Catalysed by glucose-6-phosphate 1-dehydrogenase: zwf (E3D00_00750).
* L-Ornithine => Putrescine. L-Ornithine <=> Putrescine + CO2 (R00670, EC 4.1.1.17). Catalysed by ornithine decarboxylase: E3D00_07045.
* Putrescine => Spermidine. S-Adenosylmethioninamine + Putrescine <=> 5'-Methylthioadenosine + Spermidine (R01920, EC 2.5.1.16). Catalysed by spermidine synthase: speE (E3D00_04630).
* Cadaverine => Aminopropylcadaverine. S-Adenosylmethioninamine + Cadaverine <=> 5'-Methylthioadenosine + Aminopropylcadaverine (R08359, EC 2.5.1.16). Catalysed by spermidine synthase: speE.

Modules complete in this genome
* Glutathione biosynthesis, glutamate => glutathione (M00118)
